MapMan bin: RNA processing > RNA surveillance > exosome complex > EXO9 core complex > component RRP40
Species: Ceratophyllum demersum
Database: MapMan bin assignment (PLAZA 5.0)
Identifier: 16.4.1.1.1
Parent bin: RNA processing > RNA surveillance > exosome complex > EXO9 core complex

Genes assigned to this bin (1):
- CDE11G0116
